Spermidine biosynthesis in Psychrobacter piechaudii

Class: Amine and polyamine biosynthesis. Proteins placed by automatic annotation (unreviewed entries).

Sub-pathway: spermidine from putrescine
Step 1 of 1: spermidine synthase (EC 2.5.1.16). Genes: speE (A1232T_00539, A0A1R4GII6)
  S-adenosyl 3-(methylsulfanyl)propylamine + putrescine = S-methyl-5'-thioadenosine + spermidine + H(+) [RHEA:12721]
